TRIUR3_22986 targets
Triticum urartu, PlantRegMap

Method: promoter scan with the factor's binding motif, no further support

Genes with the motif in their promoter (785):
TRIUR3_30430, TRIUR3_15652, TRIUR3_28460, TRIUR3_33602, TRIUR3_26017, TRIUR3_21338, TRIUR3_21329, TRIUR3_02222, TRIUR3_34171, TRIUR3_22679, TRIUR3_29058, TRIUR3_16233, EPlTURG00000002572, EPlTURG00000001228, TRIUR3_14954, TRIUR3_14645, TRIUR3_34445, TRIUR3_05115, TRIUR3_04498, TRIUR3_12532, TRIUR3_04814, TRIUR3_00542, TRIUR3_33005, TRIUR3_34261, TRIUR3_06920,
TRIUR3_17146, TRIUR3_10161, TRIUR3_05690, TRIUR3_16381, TRIUR3_00322, TRIUR3_04466, TRIUR3_35301, TRIUR3_28758, TRIUR3_11989, TRIUR3_21985, TRIUR3_20850, TRIUR3_28543, TRIUR3_04215, TRIUR3_03640, TRIUR3_04645, TRIUR3_33265, TRIUR3_11570, TRIUR3_07147, TRIUR3_15120, TRIUR3_30555, TRIUR3_34726, TRIUR3_34590, TRIUR3_22574, TRIUR3_30601, TRIUR3_25097,
TRIUR3_32125, TRIUR3_26027, TRIUR3_26133, TRIUR3_11372, TRIUR3_27831, TRIUR3_11666, TRIUR3_11996, TRIUR3_01952, TRIUR3_29734, TRIUR3_34149, TRIUR3_04555, EPlTURG00000000121, TRIUR3_05344, TRIUR3_02667, TRIUR3_10431, TRIUR3_26322, TRIUR3_08879, TRIUR3_12129, TRIUR3_22373, TRIUR3_20779, TRIUR3_34664, TRIUR3_22262, TRIUR3_24318, TRIUR3_25467, TRIUR3_23271,
TRIUR3_32055, TRIUR3_23942, TRIUR3_23164, TRIUR3_06881, TRIUR3_03962, TRIUR3_04924, TRIUR3_25463, TRIUR3_32339, TRIUR3_22337, TRIUR3_00315, TRIUR3_32274, TRIUR3_08561, TRIUR3_08301, TRIUR3_02927, TRIUR3_17513, TRIUR3_12573, TRIUR3_17019, TRIUR3_24046, TRIUR3_33546, TRIUR3_10853, TRIUR3_03077, TRIUR3_27198, TRIUR3_31052, TRIUR3_19895, TRIUR3_09968,
TRIUR3_09903, EPlTURG00000000438, TRIUR3_14950, TRIUR3_14697, TRIUR3_29001, TRIUR3_20391, TRIUR3_28888, EPlTURG00000000230, TRIUR3_07577, TRIUR3_13638, EPlTURG00000000005, TRIUR3_01249, TRIUR3_20220, TRIUR3_27888, TRIUR3_25578, TRIUR3_30185, TRIUR3_29286, TRIUR3_02676, TRIUR3_17472, TRIUR3_17846, TRIUR3_03647, TRIUR3_26969, TRIUR3_26080, TRIUR3_21910, TRIUR3_07746,
TRIUR3_23054, TRIUR3_22870, TRIUR3_14501, TRIUR3_32283, TRIUR3_01278, TRIUR3_11921, TRIUR3_22167, TRIUR3_33919, TRIUR3_17883, TRIUR3_30146, TRIUR3_29728, TRIUR3_26140, TRIUR3_03976, TRIUR3_28065, TRIUR3_14337, TRIUR3_08777, TRIUR3_06113, TRIUR3_03386, TRIUR3_31952, TRIUR3_05113, TRIUR3_19040, TRIUR3_33856, TRIUR3_18269, TRIUR3_28704, TRIUR3_29065,
TRIUR3_04893, TRIUR3_09587, TRIUR3_25000, TRIUR3_24916, TRIUR3_13485, TRIUR3_10098, TRIUR3_16158, TRIUR3_20082, EPlTURG00000002395, TRIUR3_28772, TRIUR3_05624, TRIUR3_19740, TRIUR3_02867, EPlTURG00000001945, TRIUR3_33425, TRIUR3_20501, TRIUR3_09996, TRIUR3_26266, TRIUR3_30676, TRIUR3_06174, TRIUR3_02510, TRIUR3_25572, TRIUR3_03023, TRIUR3_32195, TRIUR3_09767,
EPlTURG00000000094, TRIUR3_29515, EPlTURG00000000211, EPlTURG00000002468, TRIUR3_25934, TRIUR3_21202, TRIUR3_11661, TRIUR3_04988, TRIUR3_32420, TRIUR3_13579, TRIUR3_17729, TRIUR3_04491, TRIUR3_03503, TRIUR3_30675, TRIUR3_09825, TRIUR3_22280, TRIUR3_02145, TRIUR3_17719, TRIUR3_24743, TRIUR3_27654, TRIUR3_23802, TRIUR3_22090, TRIUR3_16801, TRIUR3_28656, TRIUR3_13550,
TRIUR3_31382, TRIUR3_15279, TRIUR3_02206, EPlTURG00000001193, TRIUR3_33396, TRIUR3_28720, TRIUR3_15589, TRIUR3_00341, TRIUR3_23265, TRIUR3_25214, TRIUR3_12324, TRIUR3_28035, TRIUR3_33297, TRIUR3_16821, TRIUR3_29141, TRIUR3_14885, TRIUR3_11608, TRIUR3_22807, TRIUR3_03769, TRIUR3_01553, TRIUR3_20508, TRIUR3_14308, TRIUR3_10365, TRIUR3_34988, EPlTURG00000001487,
TRIUR3_27209, TRIUR3_07003, TRIUR3_06743, TRIUR3_17501, TRIUR3_07782, TRIUR3_21325, EPlTURG00000001213, TRIUR3_08537, TRIUR3_06375, TRIUR3_29257, TRIUR3_22063, TRIUR3_12567, TRIUR3_16044, TRIUR3_01493, TRIUR3_17444, TRIUR3_04537, TRIUR3_26549, TRIUR3_20460, TRIUR3_12085, TRIUR3_28388, TRIUR3_10352, TRIUR3_02027, TRIUR3_09770, TRIUR3_20033, TRIUR3_25955,
TRIUR3_17055, TRIUR3_00879, TRIUR3_04587, TRIUR3_26591, TRIUR3_30988, TRIUR3_29936, TRIUR3_15999, TRIUR3_00715, TRIUR3_18215, TRIUR3_10163, TRIUR3_28190, TRIUR3_22799, TRIUR3_30934, TRIUR3_23091, TRIUR3_20848, TRIUR3_19326, TRIUR3_17046, TRIUR3_05026, TRIUR3_26180, TRIUR3_02123, TRIUR3_17826, TRIUR3_07065, TRIUR3_12912, TRIUR3_15435, TRIUR3_11872,
TRIUR3_35463, TRIUR3_34498, TRIUR3_16948, TRIUR3_04123, TRIUR3_15817, TRIUR3_21101, TRIUR3_33613, TRIUR3_09052, TRIUR3_23690, TRIUR3_15909, TRIUR3_04384, TRIUR3_09021, TRIUR3_13190, TRIUR3_01250, TRIUR3_24562, TRIUR3_29190, TRIUR3_26758, TRIUR3_01418, TRIUR3_03029, TRIUR3_01713, TRIUR3_08347, TRIUR3_27993, TRIUR3_19536, TRIUR3_32090, TRIUR3_20671,
TRIUR3_16596, TRIUR3_29826, TRIUR3_03904, TRIUR3_19667, TRIUR3_32058, TRIUR3_16952, TRIUR3_05095, TRIUR3_23097, TRIUR3_29092, TRIUR3_09101, TRIUR3_19461, TRIUR3_22750, TRIUR3_01304, TRIUR3_10751, TRIUR3_07539, EPlTURG00000000619, TRIUR3_04951, TRIUR3_12254, TRIUR3_30403, TRIUR3_11851, TRIUR3_33634, TRIUR3_04905, TRIUR3_03816, TRIUR3_18881, TRIUR3_22132,
TRIUR3_08176, TRIUR3_24219, TRIUR3_31951, TRIUR3_24215, TRIUR3_14784, TRIUR3_11587, TRIUR3_10551, TRIUR3_26071, TRIUR3_14463, TRIUR3_10380, TRIUR3_05404, TRIUR3_16190, TRIUR3_04286, TRIUR3_08623, TRIUR3_35379, EPlTURG00000000466, TRIUR3_15395, TRIUR3_20037, TRIUR3_32472, TRIUR3_30378, TRIUR3_35461, TRIUR3_15829, TRIUR3_26162, TRIUR3_26593, TRIUR3_07227,
TRIUR3_14198, TRIUR3_02766, TRIUR3_31078, TRIUR3_30732, TRIUR3_00451, TRIUR3_30388, TRIUR3_25552, TRIUR3_13093, TRIUR3_03225, TRIUR3_29352, TRIUR3_25579, TRIUR3_30064, TRIUR3_01073, TRIUR3_24820, EPlTURG00000001147, TRIUR3_06695, TRIUR3_09496, TRIUR3_13698, TRIUR3_15370, TRIUR3_01445, TRIUR3_34161, TRIUR3_19249, TRIUR3_21053, TRIUR3_25382, TRIUR3_22277,
TRIUR3_00340, TRIUR3_02218, TRIUR3_19567, TRIUR3_01153, TRIUR3_13859, TRIUR3_30189, TRIUR3_09520, TRIUR3_13236, TRIUR3_03098, TRIUR3_05091, TRIUR3_17467, TRIUR3_24208, TRIUR3_09144, TRIUR3_25929, TRIUR3_07373, TRIUR3_07511, TRIUR3_35119, TRIUR3_32352, TRIUR3_16809, TRIUR3_29638, TRIUR3_11192, EPlTURG00000002268, TRIUR3_06098, TRIUR3_25378, TRIUR3_13237,
TRIUR3_17865, TRIUR3_09735, TRIUR3_10405, TRIUR3_22610, TRIUR3_12998, TRIUR3_22930, TRIUR3_14256, TRIUR3_25370, TRIUR3_29152, TRIUR3_26395, EPlTURG00000000684, EPlTURG00000002443, TRIUR3_12439, TRIUR3_20938, TRIUR3_09700, TRIUR3_04307, TRIUR3_09082, TRIUR3_01201, TRIUR3_10932, TRIUR3_16320, TRIUR3_17375, TRIUR3_31866, TRIUR3_23796, TRIUR3_10692, TRIUR3_28484,
TRIUR3_08162, TRIUR3_28554, TRIUR3_17836, TRIUR3_08338, TRIUR3_01102, TRIUR3_27308, TRIUR3_07593, TRIUR3_04598, TRIUR3_21706, TRIUR3_27784, TRIUR3_28719, TRIUR3_18100, TRIUR3_27534, TRIUR3_32952, TRIUR3_10249, TRIUR3_28657, TRIUR3_00059, EPlTURG00000000329, TRIUR3_27041, TRIUR3_29103, TRIUR3_30484, TRIUR3_29070, TRIUR3_29765, TRIUR3_12752, TRIUR3_03304,
TRIUR3_25650, TRIUR3_06878, TRIUR3_05806, TRIUR3_12943, TRIUR3_08495, TRIUR3_30441, TRIUR3_03272, TRIUR3_21749, EPlTURG00000001634, TRIUR3_02682, TRIUR3_25151, TRIUR3_15986, EPlTURG00000002606, TRIUR3_06991, TRIUR3_04500, TRIUR3_10381, TRIUR3_15592, TRIUR3_03504, TRIUR3_19284, TRIUR3_05992, TRIUR3_26438, TRIUR3_01015, TRIUR3_06172, TRIUR3_13316, TRIUR3_15721,
TRIUR3_12705, TRIUR3_18078, TRIUR3_12779, TRIUR3_12399, TRIUR3_21203, TRIUR3_05675, TRIUR3_14500, EPlTURG00000000316, TRIUR3_35186, TRIUR3_29516, TRIUR3_03669, TRIUR3_10596, TRIUR3_09345, TRIUR3_17900, TRIUR3_13500, TRIUR3_32695, TRIUR3_04776, TRIUR3_24239, TRIUR3_20335, TRIUR3_01837, TRIUR3_33156, TRIUR3_33842, TRIUR3_06026, TRIUR3_17066, TRIUR3_19953,
TRIUR3_06094, TRIUR3_20789, TRIUR3_16510, TRIUR3_06461, EPlTURG00000000017, TRIUR3_02900, TRIUR3_08723, TRIUR3_23556, TRIUR3_26165, TRIUR3_34692, TRIUR3_09171, TRIUR3_22944, TRIUR3_27106, TRIUR3_24011, TRIUR3_06249, TRIUR3_00055, EPlTURG00000000663, TRIUR3_12837, TRIUR3_33286, TRIUR3_19626, TRIUR3_18443, TRIUR3_10204, TRIUR3_25374, TRIUR3_24008, TRIUR3_23301,
TRIUR3_23382, TRIUR3_17845, TRIUR3_30355, TRIUR3_33062, TRIUR3_19569, TRIUR3_35074, TRIUR3_04914, TRIUR3_13771, TRIUR3_01143, TRIUR3_15539, TRIUR3_26633, TRIUR3_09409, TRIUR3_33640, TRIUR3_11810, TRIUR3_16914, TRIUR3_13940, TRIUR3_17792, TRIUR3_28706, TRIUR3_34997, TRIUR3_09997, TRIUR3_24964, TRIUR3_05859, TRIUR3_01338, TRIUR3_12300, TRIUR3_25269,
TRIUR3_14232, TRIUR3_28365, TRIUR3_06738, TRIUR3_04441, TRIUR3_15537, TRIUR3_20588, TRIUR3_20803, TRIUR3_23459, TRIUR3_28085, TRIUR3_04891, TRIUR3_05977, TRIUR3_20096, TRIUR3_17423, TRIUR3_25775, TRIUR3_29905, TRIUR3_27474, TRIUR3_26765, TRIUR3_30412, TRIUR3_04998, TRIUR3_35254, TRIUR3_31841, TRIUR3_26822, TRIUR3_11251, TRIUR3_33707, TRIUR3_16819,
TRIUR3_21801, TRIUR3_12678, TRIUR3_24313, TRIUR3_30980, TRIUR3_14605, TRIUR3_21634, TRIUR3_11398, TRIUR3_18092, TRIUR3_29749, TRIUR3_21587, TRIUR3_14131, TRIUR3_26382, TRIUR3_13113, TRIUR3_16664, TRIUR3_24767, TRIUR3_22654, TRIUR3_22917, TRIUR3_07183, TRIUR3_21323, TRIUR3_15241, TRIUR3_26055, TRIUR3_29697, TRIUR3_08557, TRIUR3_02072, TRIUR3_30994,
TRIUR3_21438, TRIUR3_30262, TRIUR3_19606, TRIUR3_01629, TRIUR3_13792, TRIUR3_29489, TRIUR3_24503, TRIUR3_06155, TRIUR3_00672, TRIUR3_29128, TRIUR3_07285, TRIUR3_04932, TRIUR3_04117, TRIUR3_13706, TRIUR3_07490, TRIUR3_01447, TRIUR3_28764, TRIUR3_16845, TRIUR3_27780, TRIUR3_31664, TRIUR3_00693, TRIUR3_21624, TRIUR3_17538, EPlTURG00000002126, TRIUR3_01251,
TRIUR3_35171, TRIUR3_20851, TRIUR3_06367, TRIUR3_15687, TRIUR3_04593, TRIUR3_01218, TRIUR3_19372, TRIUR3_20627, TRIUR3_21428, TRIUR3_22983, TRIUR3_28734, TRIUR3_32344, TRIUR3_03404, TRIUR3_05654, TRIUR3_16794, TRIUR3_15940, TRIUR3_06728, TRIUR3_18644, TRIUR3_25971, TRIUR3_07784, TRIUR3_24574, TRIUR3_11818, TRIUR3_14283, TRIUR3_06611, TRIUR3_26449,
TRIUR3_08908, TRIUR3_15665, TRIUR3_22106, TRIUR3_01881, TRIUR3_20815, TRIUR3_18709, TRIUR3_09425, TRIUR3_06105, TRIUR3_24675, TRIUR3_16070, TRIUR3_09894, TRIUR3_28694, TRIUR3_04796, TRIUR3_34754, TRIUR3_07712, TRIUR3_14157, TRIUR3_03171, TRIUR3_26394, TRIUR3_10714, TRIUR3_11326, TRIUR3_31573, TRIUR3_17785, TRIUR3_06137, TRIUR3_22841, TRIUR3_09982,
TRIUR3_22829, TRIUR3_00056, EPlTURG00000002222, TRIUR3_16717, TRIUR3_07379, TRIUR3_23604, TRIUR3_13067, TRIUR3_16681, TRIUR3_05684, TRIUR3_12400, TRIUR3_03813, TRIUR3_00531, TRIUR3_20228, TRIUR3_22711, TRIUR3_10071, TRIUR3_19984, TRIUR3_15253, TRIUR3_30451, TRIUR3_02502, TRIUR3_27250, TRIUR3_28434, TRIUR3_18452, TRIUR3_31070, TRIUR3_03834, TRIUR3_15155,
TRIUR3_28054, TRIUR3_14417, TRIUR3_27470, TRIUR3_04735, TRIUR3_23383, TRIUR3_34924, TRIUR3_32672, TRIUR3_20311, TRIUR3_01419, TRIUR3_21358, TRIUR3_09673, TRIUR3_16810, TRIUR3_12939, TRIUR3_23522, TRIUR3_11276, TRIUR3_29015, TRIUR3_16967, TRIUR3_26562, TRIUR3_23999, TRIUR3_07947, TRIUR3_24772, TRIUR3_11651, TRIUR3_20678, TRIUR3_02310, TRIUR3_25977,
TRIUR3_29273, TRIUR3_28611, TRIUR3_17445, TRIUR3_00668, TRIUR3_09887, TRIUR3_25447, TRIUR3_13127, TRIUR3_06156, TRIUR3_12214, TRIUR3_30123, TRIUR3_04419, TRIUR3_31649, TRIUR3_06674, TRIUR3_21359, TRIUR3_21670, EPlTURG00000002115, TRIUR3_06246, TRIUR3_05210, TRIUR3_16728, TRIUR3_25899, TRIUR3_25834, TRIUR3_31188, TRIUR3_30952, TRIUR3_31306, TRIUR3_17848,
TRIUR3_10628, TRIUR3_01514, TRIUR3_32343, TRIUR3_24873, TRIUR3_02729, TRIUR3_19056, TRIUR3_26848, EPlTURG00000001219, TRIUR3_17503, TRIUR3_00932, TRIUR3_01319, TRIUR3_23108, TRIUR3_25649, TRIUR3_04708, TRIUR3_19057, TRIUR3_19607, TRIUR3_11724, TRIUR3_16683, TRIUR3_13370, TRIUR3_13748, TRIUR3_03492, TRIUR3_16332, TRIUR3_26070, TRIUR3_15911, TRIUR3_33812,
TRIUR3_19666, TRIUR3_03637, TRIUR3_16833, TRIUR3_07217, TRIUR3_16368, TRIUR3_35343, TRIUR3_15700, TRIUR3_03009, TRIUR3_18832, TRIUR3_22176
